# Naphthalene degradation - Mycolicibacterium goodii
KEGG pathway mgo00626
Organism: Mycolicibacterium goodii (Prokaryotes > Bacteria > Actinomycetota > Mycolicibacterium)
Genes are placed on KEGG's reference pathway by orthology. The organism may not use every step.
Class: Metabolism > Xenobiotics biodegradation and metabolism

Reactions:
- 1-Hydroxymethylnaphthalene => 1-Naphthaldehyde. 1-Hydroxymethylnaphthalene + NAD+ <=> 1-Naphthaldehyde + NADH + H+ (R06917, EC 1.1.1.1). Catalysed by S-(hydroxymethyl)glutathione dehydrogenase / alcohol dehydrogenase: AFA91_07870, AFA91_11390; acetaldehyde dehydrogenase / alcohol dehydrogenase: AFA91_08165; alcohol dehydrogenase, propanol-preferring: AFA91_20480, AFA91_21805, AFA91_28830.
- (2-Naphthyl)methanol => 2-Naphthaldehyde. (2-Naphthyl)methanol + NAD+ <=> 2-Naphthaldehyde + NADH + H+ (R06927, EC 1.1.1.1). Catalysed by S-(hydroxymethyl)glutathione dehydrogenase / alcohol dehydrogenase: AFA91_07870, AFA91_11390; acetaldehyde dehydrogenase / alcohol dehydrogenase: AFA91_08165; alcohol dehydrogenase, propanol-preferring: AFA91_20480, AFA91_21805, AFA91_28830.
